Mitochondrial Myopathy, Infantile, Transient
Mus musculus, Rat Genome Database disease ontology annotations

Infantile mitochondrial myopathy due to reversible COX deficiency is a rare mitochondrial disorder characterized by onset in infancy of severe hypotonia and generalized muscle weakness associated with lactic acidosis.

Identifier: DOID:9007527
Synonyms: COX DEFICIENCY MYOPATHY, INFANTILE, TRANSIENT; Mitochondrial myopathy, infantile, due to reversible cytochrome c oxidase deficiency; MITOCHONDRIAL MYOPATHY, INFANTILE, TRANSIENT, DUE TO RESPIRATORY CHAIN DEFICIENCY; MITOCHONDRIAL MYOPATHY WITH REVERSIBLE CYTOCHROME C OXIDASE DEFICIENCY; MMIT; RESPIRATORY CHAIN DEFICIENCY, INFANTILE, TRANSIENT
Parent terms: is a mitochondrial myopathy
Evidence codes: ISO sequence orthology

Genes annotated directly (3):
- mt-Te (tRNA glutamic acid, mitochondrial): ISO from ClinVar PMID:25741868
- mt-Nd5 (NADH dehydrogenase 5, mitochondrial): ISO from ClinVar PMID:20018511
- mt-Cytb (cytochrome b, mitochondrial): ISO from ClinVar PMID:10502593
